sporopollenin precursors biosynthesis

Organism: Musa acuminata
Source: BananaCyc enzyme list, placed on PMN pathways by enzyme name (computationally predicted pathway/genome database)

Reaction steps:
1. lauroyl-CoA + H2O => H+ + laurate + coenzyme A (EC 3.1.2.2; RXN-9627)
   no enzyme is linked to this step in the database
2. laurate + NADPH + dioxygen + H+ => 7-hydroxylaurate + NADP+ + H2O (EC 1.14.13.206; RXN-12186)
   enzyme: laurate 7-monooxygenase, encoded by MA06_G32450, MA08_G33570
3. coenzyme A + 7-hydroxylaurate + ATP => 7-hydroxylauroyl-CoA + diphosphate + AMP (EC 6.2.1.3; RXN-12184)
   no enzyme is linked to this step in the database
4. 7-hydroxylauroyl-CoA + 3 malonyl-CoA + 2 H+ => 2-(8-hydroxy-2-oxotridecyl)-6-oxopyran-4-olate + 3 CO2 + 4 coenzyme A (RXN-16407)
   enzyme: tetraketide alpha-pyrone synthase, encoded by MA05_G19020
5. 2-(8-hydroxy-2-oxotridecyl)-6-oxopyran-4-olate + NADPH + H+ => 2-(2,8-dihydroxytridecyl)-6-oxopyran-4-olate + NADP+ (EC 1.1.1; RXN-16406)
   enzyme: tetraketide alpha-pyrone reductase, encoded by MA06_G11150, MA06_G24720
6. 7-hydroxylauroyl-CoA + 2 NADPH + 2 H+ => dodecane-1,7-diol + coenzyme A + 2 NADP+ (EC 1.2.1.84; RXN-16408)
   no enzyme is linked to this step in the database
   follows step 3
7. stearoyl-CoA + H2O => H+ + stearate + coenzyme A (EC 3.1.2.2; RXN-9624)
   no enzyme is linked to this step in the database
8. stearate + dioxygen + a reduced [NADPH-hemoprotein reductase] => 18-hydroxystearate + an oxidized [NADPH-hemoprotein reductase] + H2O (EC 1.14.14.80; RXN-16399)
   no enzyme is linked to this step in the database
9. 18-hydroxystearate + coenzyme A + ATP => 18-hydroxystearoyl-CoA + diphosphate + AMP (EC 6.2.1.3; RXN-16401)
   no enzyme is linked to this step in the database
10. 18-hydroxystearoyl-CoA + 2 NADPH + 2 H+ => 1,18-octadecane-diol + coenzyme A + 2 NADP+ (EC 1.2.1.84; RXN-16405)
   no enzyme is linked to this step in the database
11. oleoyl-CoA + H2O => H+ + oleate + coenzyme A (EC 3.1.2.2; RXN-9666)
   no enzyme is linked to this step in the database
12. oleate + dioxygen + a reduced [NADPH-hemoprotein reductase] => 18-hydroxyoleate + an oxidized [NADPH-hemoprotein reductase] + H2O (EC 1.14.14.80; RXN-16400)
   enzyme: oleate 18-hydroxylase, encoded by MA08_G18570
13. 18-hydroxyoleate + coenzyme A + ATP => 18-hydroxyoleoyl-CoA + diphosphate + AMP (EC 6.2.1.3; RXN-16402)
   no enzyme is linked to this step in the database
14. 18-hydroxyoleoyl-CoA + 2 NADPH + 2 H+ => (9Z)-octadec-9-ene-1,18-diol + coenzyme A + 2 NADP+ (EC 1.2.1.84; RXN-16404)
   no enzyme is linked to this step in the database
15. palmitoyl-CoA + H2O => H+ + palmitate + coenzyme A (EC 3.1.2.2; PALMITOYL-COA-HYDROLASE-RXN)
   enzyme: palmitoyl-CoA thioesterase, encoded by MA10_G04000, MA10_G04010, MA06_G19780, MA08_G11220, MA09_G20230
16. palmitate + dioxygen + a reduced [NADPH-hemoprotein reductase] => 16-hydroxypalmitate + an oxidized [NADPH-hemoprotein reductase] + H2O (EC 1.14.14.80; RXN-16398)
   no enzyme is linked to this step in the database
17. 16-hydroxypalmitate + coenzyme A + ATP => 16-hydroxypalmitoyl-CoA + diphosphate + AMP (EC 6.2.1.3; RXN-16389)
   no enzyme is linked to this step in the database
18. 16-hydroxypalmitoyl-CoA + 2 NADPH + 2 H+ => 1,16-hexadecane-diol + coenzyme A + 2 NADP+ (EC 1.2.1.84; RXN-16403)
   no enzyme is linked to this step in the database

Genes (11): MA06_G32450, MA08_G33570, MA05_G19020, MA06_G11150, MA06_G24720, MA08_G18570, MA10_G04000, MA10_G04010, MA06_G19780, MA08_G11220, MA09_G20230

Identifier: PWY-6733
Synonyms: sporopollenin monomer biosynthesis
Pathway class: Metabolic Clusters; Plant Cell Structures
Evidence in the reference record: experimental
References: PMID 21193572

Summary (from the reference record of this pathway):
Sporopollenin is a complex polymer that constitutes the outer (exine) layer of spores and pollen wall. The sporopollenin polymer confers on the exine physical strength, chemical inertness and elasticity. The chemical composition of sporopollenin remains poorly characterized due to its extreme resistance to chemical and biological degradations. However limited data indicates the presence of aliphatic polyhydroxy compounds and phenolic hydroxyl groups [PMID 14713155]. Several genes and their encoded enzymes involved in sporopollenin biosynthesis have been identified in the recent years [PMID 21193572, 19700560, 21193570, 17496121, 19218397]. The genetic and biochemical data further suggest that sporopollenin components include hydroxylated fatty acids and their derived tetraketide α-pyrones. The sporopollenin components are presumably coupled with ester and ether linkages. Nonetheless, the exact chemical nature of the sporopollenin polymer and its components still remains to be elucidated. For example, although in vitro enzyme characterization supports the presence of tetraketide α-pyrones but their occurrence in Arabidopsis has not been reported. CYP704B1, CYP703A2, ACOS5, PKSA, PKSB, TKPR1 and TKPR2 are tightly co-expressed.
